MapMan bin: Protein modification > glycosylation > N-linked glycosylation > oligosaccharyl transferase (OST) complex > component STT3
Species: Lolium perenne
Database: MapMan bin assignment (PLAZA 5.0)
Identifier: 18.1.1.5.7
Parent bin: Protein modification > glycosylation > N-linked glycosylation > oligosaccharyl transferase (OST) complex

Genes assigned to this bin (3):
- V3.Lp_chr1_0G17706
- V3.Lp_chr3_0G17302
- V3.Lp_chr2_0G24310
